Pathway: C5-Branched dibasic acid metabolism - Subtercola sp. PAMC28395
KEGG pathway subt00660
Organism: Subtercola sp. PAMC28395 (Prokaryotes > Bacteria > Actinomycetota > Subtercola)
Genes are placed on KEGG's reference pathway by orthology. The organism may not use every step.
Class: Metabolism > Carbohydrate metabolism

[Isoleucine biosynthesis, pyruvate => 2-oxobutanoate (module M00535, partly present)]
(1) Pyruvate => (R)-2-Methylmalate. Reaction R07399. No gene is listed for this step.
(2) (R)-2-Methylmalate <=> 2-Methylmaleate. (R)-2-Methylmalate <=> 2-Methylmaleate + H2O (R03896, EC 4.2.1.35). Catalysed by 3-isopropylmalate/(R)-2-methylmalate dehydratase large subunit: leuC (KPL76_07955); 3-isopropylmalate/(R)-2-methylmalate dehydratase small subunit: leuD (KPL76_07960).
(3) 2-Methylmaleate <=> D-erythro-3-Methylmalate. 2-Methylmaleate + H2O <=> D-erythro-3-Methylmalate (R03898, EC 4.2.1.35). Catalysed by 3-isopropylmalate/(R)-2-methylmalate dehydratase large subunit: leuC; 3-isopropylmalate/(R)-2-methylmalate dehydratase small subunit: leuD.
(4) D-erythro-3-Methylmalate <=> 2-Oxobutanoate. 2-Oxobutanoate + CO2 + NADH + H+ <=> D-erythro-3-Methylmalate + NAD+ (R00994, EC 1.1.1.85). Catalysed by 3-isopropylmalate dehydrogenase: KPL76_07045.

[Further reactions]
- Pyruvate => (S)-2-Acetolactate. (S)-2-Acetolactate + CO2 <=> 2 Pyruvate (R00226, EC 2.2.1.6). Catalysed by acetolactate synthase I/II/III large subunit: KPL76_07000; acetolactate synthase I/III small subunit: ilvN (KPL76_07005).
- (S)-2-Acetolactate => (R)-Acetoin. (S)-2-Acetolactate <=> (R)-Acetoin + CO2 (R02948, EC 4.1.1.5). Catalysed by acetolactate decarboxylase: budA (KPL76_09445).
- Itaconate <=> Itaconyl-CoA. ATP + Itaconate + CoA <=> ADP + Orthophosphate + Itaconyl-CoA (R02404, EC 6.2.1.5). Catalysed by succinyl-CoA synthetase alpha subunit: sucD (KPL76_00595); succinyl-CoA synthetase beta subunit: sucC (KPL76_00600).

[Compounds on the reference map, across all species]
Pyruvate; Acetyl-CoA; L-Glutamate; 2-Oxoglutarate; Acetate; Glyoxylate; Propanoyl-CoA; 2-Oxobutanoate; cis-Aconitate; Itaconate; Itaconyl-CoA; 4-Methylene-L-glutamate; (R)-Acetoin; (3S)-Citramalyl-CoA; 4-Methylene-L-glutamine; Mesaconate; 2-Methylmaleate; trans-Aconitate; (R)-2-Methylmalate; (S)-2-Methylmalate; 2-Hydroxyglutarate; Propanoyl phosphate; L-threo-3-Methylaspartate; (S)-2-Acetolactate; L-erythro-3-Methylmalyl-CoA; 2-Methylfumaryl-CoA; L-threo-3-Methylmalate; Methyloxaloacetate; D-threo-3-Methylmalate; D-erythro-3-Methylmalate; Parapyruvate; 4-Hydroxy-4-methylglutamate; 4-Methylene-2-oxoglutarate; 4-Methyl-L-glutamate; 2-Hydroxyparaconate

[Related pathways]
- Glycolysis / Gluconeogenesis; Citrate cycle (TCA cycle); Alanine, aspartate and glutamate metabolism; Valine, leucine and isoleucine biosynthesis; Pyruvate metabolism; Propanoate metabolism; Nicotinate and nicotinamide metabolism
